Path2Models BMID000000141850: Caprolactam degradation
Organism: Pseudomonas syringae pv. phaseolicola (strain 1448A / Race 6)
6 reactions and 7 genes.
The model assigns no subsystems; reactions are grouped by the KEGG pathway of their KEGG reaction, so a group may be only a fragment of its pathway. Arrows are two-way because the pipeline did not curate directions.

reaction | equation | compartment | EC | gene rule | PMID
(3S)-3-hydroxyacyl-CoA hydro-lyase | H2O + 2,3-didehydroadipoyl-CoA <=> 3-hydroxyadipyl-CoA | intracellular | 4.2.1.17 | PSPPH_1834 or PSPPH_2210 or PSPPH_2608 or PSPPH_3210 | -
(S)-3-hydroxyacyl-CoA:NAD+ oxidoreductase | H(+) + NADH(2-) + 3-oxoadipyl-CoA(5-) <=> 3-hydroxyadipyl-CoA + NAD(+) | intracellular | 1.1.1.157, 1.1.1.35 | PSPPH_3210 | -
6-Hydroxyhexanoate:NAD oxidoreductase | H(+) + NADH(2-) + 6-oxohexanoate <=> 6-hydroxyhexanoate + NAD(+) | intracellular | 1.1.1.258 | PSPPH_1961 | -
6-Hydroxyhexanoate:NADP+ oxidoreductase | H(+) + NADPH + 6-oxohexanoate <=> 6-hydroxyhexanoate + NADP(+) | intracellular | 1.1.1.2 | PSPPH_1961 | -
epsilon-Caprolactone lactonohydrolase | H2O + hexano-6-lactone <=> H(+) + 6-hydroxyhexanoate | intracellular | 3.1.1.-, 3.1.1.17 | PSPPH_2952 | -
6-oxohexanoate:NADP oxidoreductase | H2O + NADP(+) + 6-oxohexanoate <=> 2 H(+) + adipate(2-) + NADPH | intracellular | 1.2.1.4, 1.2.1.63 | PSPPH_3070 | -

Genes: PSPPH_1834, PSPPH_2210, PSPPH_2608, PSPPH_3210, PSPPH_3070, PSPPH_1961, PSPPH_2952